Citric acid cycle in Fusobacterium nucleatum 13 3C
Subsystem of AGORA2 Fusobacterium nucleatum 13 3C, a genome-scale metabolic model of Fusobacterium nucleatum 13 3C, version 2.01. It holds 16 reactions and 8 genes.

reaction | equation | compartment | EC | gene rule | PMID
SUCD4: succinate dehyrdogenase | FADH2 + Ubiquinone-8 <-> FAD + Ubiquinol-8 | cytosol | 1.3.99.1 | - | -
ACONTa: aconitase (half-reaction A, Citrate hydro-lyase) | Citrate <-> cis-Aconitate + H2O | cytosol | 4.2.1.3 | HMPREF2085_RS06185 | -
ACONTb: aconitase (half-reaction B, Isocitrate hydro-lyase) | cis-Aconitate + H2O <-> Isocitrate | cytosol | 4.2.1.3 | HMPREF2085_RS06185 | -
ICDHx: isocitrate dehydrogenase NAD | Isocitrate + NAD+ <-> 2-Oxoglutarate + CO2 + NADH | cytosol | 1.1.1.41 | - | -
ICDHy: Isocitrate Dehydrogenase (NADP) | Isocitrate + NADP+ -> 2-Oxoglutarate + CO2 + NADPH | cytosol | 1.1.1.42 | - | -
CITL: Citrate Lyase | Citrate -> Acetate + Oxaloacetate | cytosol | 4.1.3.6 | HMPREF2085_RS10845 or (HMPREF2085_RS04700 or HMPREF2085_RS10850) or (HMPREF2085_RS04695 or HMPREF2085_RS10840) | -
CS: citrate synthase | Acetyl-CoA + H2O + Oxaloacetate -> Citrate + CoA + H+ | cytosol | 2.3.3.1, 2.3.3.16, 2.3.3.3 | - | -
MDH: Malate Dehydrogenase | L-malate + NAD+ <-> H+ + NADH + Oxaloacetate | cytosol | 1.1.1.299, 1.1.1.37 | - | -
PPCKr: phosphoenolpyruvate carboxykinase | ATP + Oxaloacetate <-> ADP + CO2 + Phosphoenolpyruvate | cytosol | 4.1.1.49 | HMPREF2085_RS06470 | -
FRD2: fumarate reductase | Fumarate + Menaquinol 8 -> Menaquinone 8 + Succinate | cytosol | 1.3.99.1 | - | -
SUCD1: succinate dehydrogenase | FAD + Succinate <-> FADH2 + Fumarate | cytosol | 1.3.5.2 | - | -
FRD3: fumarate reductase | 2-Demethylmenaquinol 8 + Fumarate -> 2-Demethylmenaquinone 8 + Succinate | cytosol | 1.3.99.1 | - | -
SUCDi: succinate dehydrogenase (irreversible) | Ubiquinone-8 + Succinate -> Fumarate + Ubiquinol-8 | cytosol | 1.3.5.2 | - | -
FRD7: fumarate reductase | Fumarate + Ubiquinol-8 -> Ubiquinone-8 + Succinate | cytosol | 1.3.99.1 | - | -
FUM: Fumarase | Fumarate + H2O <-> L-malate | cytosol | 4.2.1.2 | - | -
ME1: malic enzyme (NAD) | L-malate + NAD+ -> CO2 + NADH + Pyruvate | cytosol | 1.1.1.38 | HMPREF2085_RS05900 | -

Genes: HMPREF2085_RS06185, HMPREF2085_RS10845, HMPREF2085_RS04700, HMPREF2085_RS10850, HMPREF2085_RS04695, HMPREF2085_RS10840, HMPREF2085_RS05900, HMPREF2085_RS06470